Pathway: Fructose and mannose metabolism - Dromaius novaehollandiae (emu)
KEGG pathway dne00051
Organism: Dromaius novaehollandiae (emu) (Eukaryotes > Animals > Birds > Palaeognathae)
Genes are placed on KEGG's reference pathway by orthology. The organism may not use every step.
Class: Metabolism > Carbohydrate metabolism

GDP-Man biosynthesis, Man => GDP-Man (module M01015, complete in this genome):
1. D-Mannose => D-Mannose 6-phosphate. ATP + D-Mannose <=> ADP + D-Mannose 6-phosphate (R01326, EC 2.7.1.1). Catalysed by hexokinase: HK1 (112986873), HKDC1 (112986876), HK2 (112990014), HK3 (112996892).
2. D-Mannose 6-phosphate <=> D-Mannose 1-phosphate (R01818, EC 5.4.2.8). Catalysed by phosphomannomutase: PMM2 (112981087), PMM1 (112984601).
3. D-Mannose 1-phosphate => GDP-mannose. GTP + D-Mannose 1-phosphate <=> Diphosphate + GDP-mannose (R00885, EC 2.7.7.13). Catalysed by mannose-1-phosphate guanylyltransferase: GMPPA (112980185), GMPPB (112987009).

GDP-L-Fuc biosynthesis, GDP-Man => GDP-L-Fuc (module M01016, complete in this genome):
1. GDP-mannose => GDP-4-dehydro-6-deoxy-D-mannose. GDP-mannose <=> GDP-4-dehydro-6-deoxy-D-mannose + H2O (R00888, EC 4.2.1.47). Catalysed by GDPmannose 4,6-dehydratase: GMDS (112992052).
2. GDP-4-dehydro-6-deoxy-D-mannose => GDP-L-fucose. GDP-L-fucose + NADP+ <=> GDP-4-dehydro-6-deoxy-D-mannose + NADPH + H+ (R05692, EC 1.1.1.271). Catalysed by GDP-L-fucose synthase: GFUS (112991252).

Further reactions:
* D-Fructose 6-phosphate <=> D-Mannose 6-phosphate. D-Mannose 6-phosphate <=> D-Fructose 6-phosphate (R00772, EC 5.3.1.8). Catalysed by mannose-6-phosphate isomerase: MPI (112993056).
* D-Fructose => D-Fructose 6-phosphate. ATP + D-Fructose <=> ADP + D-Fructose 6-phosphate (R00760, EC 2.7.1.1). Catalysed by hexokinase: HK1, HKDC1, HK2, HK3.
* D-Fructose 6-phosphate => D-Fructose 1,6-bisphosphate. ATP + D-Fructose 6-phosphate <=> ADP + D-Fructose 1,6-bisphosphate (R00756, EC 2.7.1.11). Catalysed by 6-phosphofructokinase 1: PFKL (112983459), PFKP (112984031), PFKM (112995461).
* D-Fructose 1,6-bisphosphate => D-Fructose 6-phosphate. D-Fructose 1,6-bisphosphate + H2O <=> D-Fructose 6-phosphate + Orthophosphate (R00762, EC 3.1.3.11). Catalysed by fructose-1,6-bisphosphatase I: 112978751, 112978796.
* D-Fructose 1,6-bisphosphate <=> D-Glyceraldehyde 3-phosphate. D-Fructose 1,6-bisphosphate <=> Glycerone phosphate + D-Glyceraldehyde 3-phosphate (R01068, EC 4.1.2.13). Catalysed by fructose-bisphosphate aldolase, class I: ALDOA (112979957), ALDOB (112984845), ALDOC (112986392).
* D-Glyceraldehyde 3-phosphate <=> Glycerone phosphate (R01015, EC 5.3.1.1). Catalysed by triosephosphate isomerase (TIM): TPI1 (112991086).
* beta-D-Fructose 2,6-bisphosphate => D-Fructose 6-phosphate. beta-D-Fructose 2,6-bisphosphate + H2O <=> D-Fructose 6-phosphate + Orthophosphate (R00763, EC 3.1.3.46). Catalysed by 6-phosphofructo-2-kinase / fructose-2,6-biphosphatase 3: PFKFB3 (112994790); fructose-2,6-bisphosphatase: TIGAR (112986819); 6-phosphofructo-2-kinase / fructose-2,6-biphosphatase 2: PFKFB2 (112990191); 6-phosphofructo-2-kinase / fructose-2,6-biphosphatase 4: 112986208.
* D-Fructose 1-phosphate <=> Glycerone phosphate + D-Glyceraldehyde (R02568, EC 4.1.2.13). Catalysed by fructose-bisphosphate aldolase, class I: ALDOA, ALDOB, ALDOC.
* D-Glyceraldehyde => D-Glyceraldehyde 3-phosphate. ATP + D-Glyceraldehyde <=> ADP + D-Glyceraldehyde 3-phosphate (R01059, EC 2.7.1.28). Catalysed by triose/dihydroxyacetone kinase / FAD-AMP lyase (cyclizing): TKFC (112988669).
* beta-D-Fructose 2,6-bisphosphate => beta-D-Fructose 6-phosphate. beta-D-Fructose 2,6-bisphosphate + H2O <=> beta-D-Fructose 6-phosphate + Orthophosphate (R02731, EC 3.1.3.46). Catalysed by 6-phosphofructo-2-kinase / fructose-2,6-biphosphatase 3: PFKFB3; fructose-2,6-bisphosphatase: TIGAR.
* D-Sorbitol <=> D-Fructose. D-Sorbitol + NAD+ <=> D-Fructose + NADH + H+ (R00875, EC 1.1.1.14). Catalysed by L-iditol 2-dehydrogenase: SORD (112992757).
* D-Sorbitol <=> alpha-D-Glucose. D-Sorbitol + NADP+ <=> alpha-D-Glucose + NADPH + H+ (R01787, EC 1.1.1.21). Catalysed by aldehyde reductase: 112993398, 112993399, 112993400, 112993401, 112993407.
* L-Fucose => L-Fucose 1-phosphate. ATP + L-Fucose <=> ADP + L-Fucose 1-phosphate (R03161, EC 2.7.1.52). Catalysed by fucokinase: FCSK (112987451).
* L-Fucose 1-phosphate <=> GDP-L-fucose. GTP + L-Fucose 1-phosphate <=> Diphosphate + GDP-L-fucose (R01951, EC 2.7.7.30). Catalysed by fucose-1-phosphate guanylyltransferase: FPGT (112982271).
* L-Fuconate => 2-Dehydro-3-deoxy-L-fuconate. L-Fuconate <=> 2-Dehydro-3-deoxy-L-fuconate + H2O (R03688, EC 4.2.1.68). Catalysed by L-fuconate dehydratase: ENOSF1 (112997005).

Modules complete in this genome:
* GDP-L-Fuc biosynthesis, GDP-Man => GDP-L-Fuc (M01016)
* GDP-Man biosynthesis, Man => GDP-Man (M01015)
* GDP-Man biosynthesis, Fru-6P => GDP-Man (M01000)
